Heme O biosynthesis in Paraburkholderia steynii

Class: Porphyrin-containing compound metabolism. Proteins placed by automatic annotation (unreviewed entries).

Sub-pathway: heme O from protoheme
Step 1 of 1: heme o synthase (EC 2.5.1.141). Genes: ctaB (SAMN04487926_105111, A0A7Z7FI00)
  heme b + (2E,6E)-farnesyl diphosphate + H2O = Fe(II)-heme o + diphosphate [RHEA:28070]
